Organism: Yoonia maritima. Proteins placed by automatic annotation (unreviewed entries).

Sub-pathway: phenylpyruvate from prephenate
Step 1 of 1: prephenate dehydratase (EC 4.2.1.51). Genes: CLV80_10478 (A0A2T0VZW0)
  prephenate + H(+) = 3-phenylpyruvate + CO2 + H2O [RHEA:21648]

Pathway: L-phenylalanine biosynthesis (amino-acid biosynthesis) in Yoonia maritima.
